One subsystem of EMBL GEMs Mycobacterium palustre DSM 44572, a genome-scale metabolic model of Mycobacterium palustre DSM 44572: 5 reactions and 5 genes.
The model file names no subsystems; reactions are grouped by the subsystem or pathway that their identifiers have in BiGG, VMH, KEGG or MetaCyc, so a group may be only a fragment of its pathway.

reaction | equation | compartment | EC | gene rule | PMID
Amidase | H2O + Acetamide => Acetate + Ammonium | cytosol | 3.5.1.4 | WP_085079999.1 | -
Choline dehydrogenase | Choline + NAD+ => Betaine aldehyde + H+ + NADH | cytosol | 1.1.1.1 | WP_085077204.1 | -
D amino acid oxidase | D-Alanine + H2O + O2 => Hydrogen peroxide + Ammonium + Pyruvate | cytosol | 1.4.3.3 | WP_085078504.1 | -
G glutamyltransferase | L-Alanine + Reduced glutathione => Cys-Gly + 5 L Glutamyl L alanine | cytosol | 2.3.2.2 | WP_085078552.1 and WP_085080082.1 | -
NH4OH dissociation | H+ + Ammonium hydroxide <=> H2O + Ammonium | cytosol | - | - | -

Genes: WP_085079999.1, WP_085077204.1, WP_085078504.1, WP_085078552.1, WP_085080082.1

Subsystem: Other Amino Acid Metabolism